L-histidine biosynthesis in Bacteroides helcogenes P 36-108

Class: Amino-acid biosynthesis. Proteins placed by automatic annotation (unreviewed entries).

Sub-pathway: L-histidine from 5-phospho-alpha-D-ribose 1-diphosphate
Step 1 of 9: ATP phosphoribosyltransferase (EC 2.4.2.17). Genes: hisG (Bache_2988, E6SPU3)
  1-(5-phospho-beta-D-ribosyl)-ATP + diphosphate = 5-phospho-alpha-D-ribose 1-diphosphate + ATP [RHEA:18473]
Step 3 of 9: phosphoribosyl-AMP cyclohydrolase (EC 3.5.4.19); phosphoribosyl-ATP diphosphatase (EC 3.6.1.31). Genes: hisI (Bache_1876, E6SPL3)
  1-(5-phospho-beta-D-ribosyl)-5'-AMP + H2O = 1-(5-phospho-beta-D-ribosyl)-5-[(5-phospho-beta-D-ribosylamino)methylideneamino]imidazole-4-carboxamide [RHEA:20049]
  1-(5-phospho-beta-D-ribosyl)-ATP + H2O = 1-(5-phospho-beta-D-ribosyl)-5'-AMP + diphosphate + H(+) [RHEA:22828]
Step 4 of 9: 1-(5-phosphoribosyl)-5-[(5-phosphoribosylamino)methylideneamino]imidazole-4-carboxamide isomerase (EC 5.3.1.16). Genes: hisA (Bache_1874, E6SPL1)
  1-(5-phospho-beta-D-ribosyl)-5-[(5-phospho-beta-D-ribosylamino)methylideneamino]imidazole-4-carboxamide = 5-[(5-phospho-1-deoxy-D-ribulos-1-ylimino)methylamino]-1-(5-phospho-beta-D-ribosyl)imidazole-4-carboxamide [RHEA:15469]
Step 5 of 9: imidazole glycerol-phosphate synthase (EC 4.3.2.10). Genes: hisF (Bache_1875, E6SPL2)
  5-[(5-phospho-1-deoxy-D-ribulos-1-ylimino)methylamino]-1-(5-phospho-beta-D-ribosyl)imidazole-4-carboxamide + L-glutamine = D-erythro-1-(imidazol-4-yl)glycerol 3-phosphate + 5-amino-1-(5-phospho-beta-D-ribosyl)imidazole-4-carboxamide + L-glutamate + H(+) [RHEA:24793]
Step 5 of 9: imidazole glycerol-phosphate synthase (EC 4.3.2.10); glutaminase (EC 3.5.1.2). Genes: hisH (Bache_1873, E6SPL0)
  5-[(5-phospho-1-deoxy-D-ribulos-1-ylimino)methylamino]-1-(5-phospho-beta-D-ribosyl)imidazole-4-carboxamide + L-glutamine = D-erythro-1-(imidazol-4-yl)glycerol 3-phosphate + 5-amino-1-(5-phospho-beta-D-ribosyl)imidazole-4-carboxamide + L-glutamate + H(+) [RHEA:24793]
  L-glutamine + H2O = L-glutamate + NH4(+) [RHEA:15889]
Step 6 of 9: imidazoleglycerol-phosphate dehydratase (EC 4.2.1.19); histidinol-phosphatase (EC 3.1.3.15). Genes: hisB (Bache_2985, E6SPU0)
  D-erythro-1-(imidazol-4-yl)glycerol 3-phosphate = 3-(imidazol-4-yl)-2-oxopropyl phosphate + H2O [RHEA:11040]
  L-histidinol phosphate + H2O = L-histidinol + phosphate [RHEA:14465]
Step 7 of 9: histidinol-phosphate transaminase (EC 2.6.1.9). Genes: hisC (Bache_2986, E6SPU1)
  L-histidinol phosphate + 2-oxoglutarate = 3-(imidazol-4-yl)-2-oxopropyl phosphate + L-glutamate [RHEA:23744]
Step 8 of 9: histidinol-phosphatase (EC 3.1.3.15). Genes: Bache_2939 (E6SPB7), Bache_1443 (E6SV66)
  L-histidinol phosphate + H2O = L-histidinol + phosphate [RHEA:14465]
Step 9 of 9: histidinol dehydrogenase (EC 1.1.1.23). Genes: hisD (Bache_2987, E6SPU2)
  L-histidinol + 2 NAD(+) + H2O = L-histidine + 2 NADH + 3 H(+) [RHEA:20641]
